# MYB105 targets

Organism: Arabidopsis thaliana
Source: PlantRegMap

Targets with a motif in open or footprinted chromatin (95):
DRP5A, MIR859, SHOT1, AT3G02120, AT5G46874, UBA1, ENODL15, AT4G16745, AT1G22960, AT5G02430, AT5G66770, MIR774a, AT3G44710, AT2G44930, PDCB5, iqd8, MIND, PEPR1, PUB29, CYP703A2, AT4G10150, COX10, AT1G05540, GolS2, AT2G28140,
NAGS1, CPR1, OBE1, AT1G30300, AT5G22050, MAN7, AT3G07150, PHB3, OXA1L, AT1G64300, AT5G22730, EDL2, AT5G59055, AT5G66500, AT4G03260, HOL2, AT5G65900, AT1G78930, PP2CA, AT3G58110, HMGB6, CYP96A10, DFD, RIN4, SRF3,
AT1G60070, AT3G23600, AT5G41860, CIPK18, CYP81D4, AT5G02370, AT1G77580, AT5G66550, AT3G58700, RLP51, AT5G39895, AT1G30290, ERL2, AGO4, AT3G18773, SSP4, CPK15, AT1G67590, AT2G21430, OPR3, MLP329, AT3G15860, AT4G34760, AT2G38450, AT1G09310,
AT3G44700, SPL12, WIP1, AT1G48230, TCP3, AT3G14190, NOI, SERAT1;1, AT5G03500, ARLA1D, PP2-A15, MYB3, BZIP49, AT5G13520, AT1G76670, AT3G52800, AT5G11090, AT4G23000, ATMDAR2, AT4G31830

Transcription factor gene: AT1G69560
